indole-3-acetate biosynthesis I

Organism: Zea mays M37W
Source: MaizeGDB_E2P2_M37W E2P2 pathway table (computationally predicted pathway/genome database)

Steps:
1. L-tryptophan + pyruvate <=> L-alanine + (indol-3-yl)pyruvate (EC 2.6.1.99; RXN-10139)
   enzyme: L-tryptophan--pyruvate aminotransferase, encoded by Zm00032ab125530, Zm00032ab152960, Zm00032ab352030
2. (indol-3-yl)pyruvate + NADPH + dioxygen + H+ => (indol-3-yl)acetate + CO2 + NADP+ + H2O (EC 1.14.13.168; RXNDQC-2)
   enzyme: indole-3-pyruvate monooxygenase, encoded by Zm00032ab005170, Zm00032ab031380, Zm00032ab032150, Zm00032ab092410, Zm00032ab100160, Zm00032ab101340, Zm00032ab122550, Zm00032ab139390, Zm00032ab158470, Zm00032ab163070, Zm00032ab173640, Zm00032ab173650, Zm00032ab275220, Zm00032ab319300, Zm00032ab348000, Zm00032ab378170, Zm00032ab413240, Zm00032ab427620, Zm00032ab438620

Genes (22): Zm00032ab125530, Zm00032ab152960, Zm00032ab352030, Zm00032ab005170, Zm00032ab031380, Zm00032ab032150, Zm00032ab092410, Zm00032ab100160, Zm00032ab101340, Zm00032ab122550, Zm00032ab139390, Zm00032ab158470, Zm00032ab163070, Zm00032ab173640, Zm00032ab173650, Zm00032ab275220, Zm00032ab319300, Zm00032ab348000, Zm00032ab378170, Zm00032ab413240, Zm00032ab427620, Zm00032ab438620

Identifier: PWYDQC-4
Synonyms: auxin biosynthesis; IPA auxin biosynthesis; IAA biosynthesis I; indole-3-acetic acid biosynthesis I
Pathway class: Auxin Biosynthesis
Evidence in the reference record: computational

Summary (from the reference record of this pathway):
The phytohormone family of auxins regulates many plant biological processes including cell division, elongation, differentiation, root initiation, tropic responses, flowering, fruit ripening, and senescence [PMID 15749753]. Indole-3-acetic acid (IAA) is the most abundant natural plant auxin. This is the main tryptophan-dependent pathway for auxin biosynthesis in Arabidopsis thaliana and most likely other plants as well [PMID 22025724, 22155950]. Prior to the work of [PMID 22025724], each of the 2 reactions in this pathway were believed to participate in separate tryptophan-dependent pathways for auxin synthesis, one involving indole-3-pyruvate (IPA) and one involving a tryptamine intermediate (see indole-3-acetate biosynthesis II for a diagram that integrates the various pathway that have been suggested for IAA biosynthesis). However, it has now been shown that both enzymes participate in a simple pathway that generates indole-3-acetate from L-tryptophan in two steps [PMID 22025724]. Studies of Arabidopsis mutants indicate that indole acetaldehyde, previously considered an intermediate in the conversion of IPA to IAA, is not formed [PMID 22025724]. The pathway has been confirmed in several ways, including expression of the Arabidopsis YUC2 protein in E coli [PMID 22025724]. Mutations in the orthologous maize genes spi1 and vt2 greatly reduce auxin levels and have severe phenotypes, indicating that this pathway is important in maize as well [PMID 18799737, 21335375]. Double spi1/vt2 mutants have the same reduction in auxin levels as the vt2 single mutant, supporting the conclusion that these genes function in the same pathway [PMID 21335375].
